Pyridoxal 5'-phosphate salvage in Gallaecimonas pentaromativorans

Class: Cofactor metabolism. Proteins placed by automatic annotation (unreviewed entries).

Sub-pathway: pyridoxal 5'-phosphate from pyridoxine 5'-phosphate
Step 1 of 1: pyridoxal 5'-phosphate synthase (EC 1.4.3.5). Genes: pdxH (EDC28_106248, A0A3N1PDX6)
  pyridoxine 5'-phosphate + O2 = pyridoxal 5'-phosphate + H2O2 [RHEA:15149]
  pyridoxamine 5'-phosphate + O2 + H2O = pyridoxal 5'-phosphate + H2O2 + NH4(+) [RHEA:15817]
